IGF1: predicted functional interactions
Reactome functional interaction network. Organism: Homo sapiens.

IGF1 has a predicted functional interaction (classifier score) with INSR (0.94).